Myo-inositol degradation into D-glucuronate in Vidua chalybeata

Class: Polyol metabolism. Proteins placed by automatic annotation (unreviewed entries).

Sub-pathway: D-glucuronate from myo-inositol
Step 1 of 1: inositol oxygenase (EC 1.13.99.1). Genes: Miox (VIDCHA_R09538, A0A851KA24)
  myo-inositol + O2 = D-glucuronate + H2O + H(+) [RHEA:23696]
